Circadian rhythm - Gracilinanus agilis (agile gracile opossum)
KEGG pathway gas04710
Organism: Gracilinanus agilis (agile gracile opossum) (Eukaryotes > Animals > Mammals > Didelphimorphia)
Genes are placed on KEGG's reference pathway by orthology. The organism may not use every step.
Class: Organismal Systems > Environmental adaptation

Interactions and regulation (reference wiring, genes placed by orthology)
* Key: -> activation, -| inhibition, => induced expression, =| repressed expression, --- binding, -+- dissociation, ..> indirect effect, -/- lost interaction, ... state change.
* RORA group (RORA, RORB, RORC, 123232235 [NR1F2]) is linked to NFIL3, BMAL1 and CRY1/CRY2 (relation type not given)
* CREB1 is linked to PER1/PER2/PER3 (relation type not given)
* NR1D1/NR1D2 is linked to NFIL3, BMAL1 and CRY1/CRY2 (relation type not given)
* NFIL3 is linked to RORA group, NR1D1/NR1D2 and PER1/PER2/PER3 (relation type not given)
* BHLHE40/BHLHE41 is linked to BMAL1 (relation type not given)
* DBP is linked to RORA group, NR1D1/NR1D2 and PER1/PER2/PER3 (relation type not given)
* The complex of CRY1/CRY2 + PER2 + CSNK1D/CSNK1E is linked to the complex of BMAL1 + CLOCK/NPAS2 (relation type not given)
* The complex of BMAL1 + CLOCK/NPAS2 is linked to CRY1/CRY2, PER1/PER2/PER3, BHLHE40/BHLHE41, DBP and NR1D1/NR1D2 (relation type not given)
* CSNK1D/CSNK1E is linked to PER1/PER2/PER3 (relation type not given)
* The complex of RBX1 group (RBX1, CUL1, SKP1, 123251960 [SKP1]) + FBXW11/BTRC is linked to PER1/PER2/PER3 (relation type not given)
* RBX1 group is linked to CRY1/CRY2 (relation type not given)
* The complex of RBX1 group + FBXL3 is linked to CRY1/CRY2 (relation type not given)
* PRKAA1 group (PRKAA1, PRKAA2, PRKAB1, PRKAB2, PRKAG3, PRKAG2, PRKAG1) is linked to CRY1/CRY2 (relation type not given)

Genes
* CLOCK (123252396): circadian locomoter output cycles protein kaput [K02223; EC 2.3.1.48]
* CRY1 (123248461): cryptochrome [K02295]
* CRY2 (123250960): cryptochrome [K02295]
* BMAL1 (123252161): aryl hydrocarbon receptor nuclear translocator-like protein 1 [K02296]
* PER2 (123246883): period circadian protein 2 [K02633]
* SKP1 (123235711): S-phase kinase-associated protein 1 [K03094]
* 123251960: S-phase kinase-associated protein 1 [K03094]
* CUL1 (123249675): cullin-1 [K03347]
* FBXW11 (123237495): F-box/WD repeat-containing protein 11 [K03362]
* BTRC (123238130): F-box/WD repeat-containing protein 1A [K03362]
* NR1D1 (123245536): nuclear receptor subfamily 1 group D member 1 [K03728]
* BHLHE40 (123253943): class B basic helix-loop-helix protein 2 [K03729]
* BHLHE41 (123248724): class B basic helix-loop-helix protein 3 [K03730]
* RBX1 (123250747): E3 ubiquitin-protein ligase RBX1 [K03868; EC 2.3.2.32]
* CREB1 (123242713): cyclic AMP-responsive element-binding protein 1 isoform X1 [K05870]
* PRKAA1 (123237312): 5'-AMP-activated protein kinase catalytic subunit alpha-1 isoform X1 [K07198; EC 2.7.11.31]
* PRKAA2 (123247110): 5'-AMP-activated protein kinase catalytic subunit alpha-2 [K07198; EC 2.7.11.31]
* PRKAB1 (123232400): 5'-AMP-activated protein kinase subunit beta-1 [K07199]
* PRKAB2 (123247235): 5'-AMP-activated protein kinase subunit beta-2 isoform X1 [K07199]
* PRKAG3 (123240152): 5'-AMP-activated protein kinase subunit gamma-3 [K07200]
* PRKAG2 (123248612): 5'-AMP-activated protein kinase subunit gamma-2 isoform X1 [K07200]
* PRKAG1 (123248894): 5'-AMP-activated protein kinase subunit gamma-1 isoform X1 [K07200]
* NR1D2 (123249758): nuclear receptor subfamily 1 group D member 2 [K08531]
* RORA (123238062): RAR-related orphan receptor alpha [K08532]
* RORB (123231138): RAR-related orphan receptor beta [K08533]
* 123232235: RAR-related orphan receptor beta [K08533]
* RORC (123244306): RAR-related orphan receptor gamma [K08534]
* CSNK1D (123247434): casein kinase I isoform X1 [K08959; EC 2.7.11.1]
* CSNK1E (123250350): casein kinase I isoform X1 [K08960; EC 2.7.11.1]
* NPAS2 (123241751): neuronal PAS domain-containing protein 2 [K09026]
* DBP (123240711): albumin D box-binding protein [K09056]
* NFIL3 (123231360): nuclear factor, interleukin 3 regulated [K09059]
* FBXL3 (123242660): F-box and leucine-rich repeat protein 3 [K10269]
* PER1 (123244168): period circadian protein 1 [K21944]
* PER3 (123243079): period circadian protein 3 [K21945]
